Exopolysaccharide biosynthesis - Oceaniradius stylonematis
KEGG pathway ost00543
Organism: Oceaniradius stylonematis (Prokaryotes > Bacteria > Alphaproteobacteria > Oceaniradius)
Genes are placed on KEGG's reference pathway by orthology. The organism may not use every step.
Class: Metabolism > Glycan biosynthesis and metabolism

Extracellular polysaccharides or exopolysaccharides (EPS) are diverse macromolecules synthesized by microorganisms and secreted into the surrounding environment. Major parts of biofilms for bacterial communities are formed by exopolysaccharides, such as colonic acid, alginate, Psl polysaccharide, poly-N-acetyl-glucosamine and vibrio polysaccharide. Other examples of EPSs include amylovoran and stewartan in plant-pathogenic bacteria, as well as industrially used xanthan.

Genes:
- ABWH87_09010: MBOAT family O-acyltransferase [K19294]
- cysE (ABWH87_07665): (GenBank) serine O-acetyltransferase [K00640; EC 2.3.1.30]
